N(7)-methylguanine-tRNA biosynthesis in Micromonospora jinlongensis

Class: tRNA modification. Proteins placed by automatic annotation (unreviewed entries).

Member: tRNA (guanine(46)-N(7))-methyltransferase (EC 2.1.1.33). Genes: trmB (HNR22_005885, A0A7Y9X710)
  guanosine(46) in tRNA + S-adenosyl-L-methionine = N(7)-methylguanosine(46) in tRNA + S-adenosyl-L-homocysteine [RHEA:42708]
